A pathway in Danio rerio.

How the pathway is wired (the order is not curated; it follows the arrows of the diagram):
1. arhgap5 {P} -| RHOA
2. RHOA -> CABZ01057928.1 (diaph1)
3. RHOA -> (rock1, rock2a)
4. RHOA -> pip5k1ca
5. CABZ01057928.1 (diaph1) -> Stress fiber-FA formation (dashed line)
6. CABZ01057928.1 (diaph1) -> (ACTB, ACTG1) (dashed line)
7. (rock1, rock2a) -> (MYL5 {P}, mylpfb {P}, myl7 {P}, myl10 {P}, myl12.2 {P}, myl2b {P}, myl9b {P})
8. (rock1, rock2a) -| (ppp1r12a, PPP1R12B, ppp1r12c, PPP1CA (ppp1cc), ppp1cb, PPP1CC)
9. (MYL5 {P}, mylpfb {P}, myl7 {P}, myl10 {P}, myl12.2 {P}, myl2b {P}, myl9b {P}) -> (ACTB, ACTG1)
10. (ppp1r12a, PPP1R12B, ppp1r12c, PPP1CA (ppp1cc), ppp1cb, PPP1CC) -| (MYL5 {P}, mylpfb {P}, myl7 {P}, myl10 {P}, myl12.2 {P}, myl2b {P}, myl9b {P})
11. pip5k1ca -> PIP2
12. PIP2 -> vclb
13. PIP2 -> (ACTB, ACTG1) (dashed line)
14. vclb is linked to (flna, pxnb {P}, ACTN4, tln1, actn1, flnb (flnbb), flncb, tln2b)
15. (lama1, col1a1a, vtna, thbs3b, col4a4, thbs1b, thbs4a, CABZ01092781.1, tnr, CABZ01113373.1 (reln), IBSP, SPP1, col6a2, lama5, lamb1b, si:ch211-191d15.2, comp, TNC (tnca), LAMC3, lamb2, si:ch211-241e1.3, col4a2, col1a2, COL5A3, LAMA4, col2a1a, LAMB3, col5a2a, COL4A6, thbs2a, lamc2, fn1b, LAMC2, TNN, tnxba, vwf, col4a1) -> (itgb6, itga10, itgb8, itga6a, itga2.1, itga5, itgav, CABZ01058721.1 (ITGB1), itga4, itga2b, itga9, itga8, itgb7, itga3a, itga1, CABZ01072242.1 (itga7), itgb5, itga11a, itgb4, itgb3a)
16. (itgb6, itga10, itgb8, itga6a, itga2.1, itga5, itgav, CABZ01058721.1 (ITGB1), itga4, itga2b, itga9, itga8, itgb7, itga3a, itga1, CABZ01072242.1 (itga7), itgb5, itga11a, itgb4, itgb3a) is linked to emp2
17. actn1 is linked to zyx
18. itga10 is linked to (flna, pxnb {P}, ACTN4, tln1, actn1, flnb (flnbb), flncb, tln2b)
19. itga10 -> src {P at Tyr419}
20. src {P at Tyr419} -> (arhgap5 {P}, arhgap35a {P})
21. itga11a -> (prkcaa, prkcbb, prkcg)
22. itga11a -> ptk2ab {P at Tyr397, P at Tyr861, P at Tyr925}
23. (prkcaa, prkcbb, prkcg) -> ptk2ab {P at Tyr397, P at Tyr861, P at Tyr925}
24. ptk2ab {P at Tyr397, P at Tyr861, P at Tyr925} -> RASGRF1 {P}
25. ptk2ab {P at Tyr397, P at Tyr861, P at Tyr925} <-> src {P at Tyr419}
26. ptk2ab {P at Tyr397, P at Tyr861, P at Tyr925} -> capn2l (dashed line)
27. ptk2ab {P at Tyr397, P at Tyr861, P at Tyr925} -> pxnb {P}
28. ptk2ab {P at Tyr397, P at Tyr861, P at Tyr925} -> pik3r1:pik3r3b:pik3r2:pik3ca:pik3cb:pik3cd complex
29. ptk2ab {P at Tyr397, P at Tyr861, P at Tyr925} -> bcar1 {P}
30. ptk2ab {P at Tyr397, P at Tyr861, P at Tyr925} -> (SHC3 {P}, shc1 {P}, SHC2 {P}, SHC4 {P})
31. ptk2ab {P at Tyr397, P at Tyr861, P at Tyr925} -> grb2a
32. RASGRF1 {P} -> RHOA
33. capn2l -| tln1
34. tln1 is linked to vclb
35. pxnb {P} -> (ACTB, ACTG1) (dashed line)
36. pik3r1:pik3r3b:pik3r2:pik3ca:pik3cb:pik3cd complex -> PIP3
37. PIP3 -> pdpk1b
38. PIP3 -> (akt2l {P}, LO018430.2 {P at Ser473, P at Thr308}, akt3a {P})
39. PIP3 -> ilk
40. PIP3 -> (CABZ01114581.1, vav2, vav3a)
41. pdpk1b -> (akt2l {P}, LO018430.2 {P at Ser473, P at Thr308}, akt3a {P})
42. (akt2l {P}, LO018430.2 {P at Ser473, P at Thr308}, akt3a {P}) -| gsk3ba {P at Ser9}
43. (akt2l {P}, LO018430.2 {P at Ser473, P at Thr308}, akt3a {P}) -> [PI3K-Akt signaling pathway] (dashed line)
44. gsk3ba {P at Ser9} -| ctnnb2 {P}
45. ctnnb2 {P} drives transcription or translation of (ccnd2b, ccnd1, ccndx)
46. [PI3K-Akt signaling pathway] -> Cell survival [nucleus] (dashed line)
47. ilk is linked to (parvb, vclb, parvab, parvg)
48. ilk is linked to pxnb {P}
49. ilk -> (akt2l {P}, LO018430.2 {P at Ser473, P at Thr308}, akt3a {P})
50. (parvb, vclb, parvab, parvg) is linked to (ACTB, ACTG1)
51. (CABZ01114581.1, vav2, vav3a) -> (rac1a, rac3a, rac2)
52. (rac1a, rac3a, rac2) -> (PAK3, pak6a, bub1ba, pak4, pak1, pak2b)
53. (PAK3, pak6a, bub1ba, pak4, pak1, pak2b) -| (mylka {P}, MYLK2 {P}, mylk3 {P}, mylk4b {P})
54. (PAK3, pak6a, bub1ba, pak4, pak1, pak2b) -> raf1a {P at Thr491, P at Ser338}
55. (PAK3, pak6a, bub1ba, pak4, pak1, pak2b) -> map2k1 {P at Ser298, P at Ser222, P at Ser218}
56. (mylka {P}, MYLK2 {P}, mylk3 {P}, mylk4b {P}) -> (MYL5 {P}, mylpfb {P}, myl7 {P}, myl10 {P}, myl12.2 {P}, myl2b {P}, myl9b {P})
57. raf1a {P at Thr491, P at Ser338} -> FA turnover (dashed line)
58. raf1a {P at Thr491, P at Ser338} -> map2k1 {P at Ser298, P at Ser222, P at Ser218}
59. raf1a {P at Thr491, P at Ser338} -| BAD {P at Ser118, P at Ser75, P at Ser99}
60. map2k1 {P at Ser298, P at Ser222, P at Ser218} -> (mapk3 {P at Thr202, P at Tyr204}, mapk1 {P at Thr185, P at Ser246, P at Tyr187, P at Ser248})
61. map2k1 {P at Ser298, P at Ser222, P at Ser218} -| BAD {P at Ser118, P at Ser75, P at Ser99}
62. (mapk3 {P at Thr202, P at Tyr204}, mapk1 {P at Thr185, P at Ser246, P at Tyr187, P at Ser248}) -> elk1 {P at Ser383, P at Ser389}
63. (mapk3 {P at Thr202, P at Tyr204}, mapk1 {P at Thr185, P at Ser246, P at Tyr187, P at Ser248}) -> bcl2a {P}
64. elk1 {P at Ser383, P at Ser389} drives transcription or translation of (ccnd2b, ccnd1, ccndx)
65. elk1 {P at Ser383, P at Ser389} drives transcription or translation of (xiap, birc2)
66. bcl2a {P} -> Cell survival [nucleus] (dashed line)
67. bcar1 {P} -> (crk, crkl)
68. (crk, crkl) -> dock1
69. (crk, crkl) -> rapgef1a
70. dock1 -> (rac1a, rac3a, rac2)
71. rapgef1a -> (rap1b, RAP1A)
72. (rap1b, RAP1A) -> braf
73. braf -> map2k1 {P at Ser298, P at Ser222, P at Ser218}
74. (SHC3 {P}, shc1 {P}, SHC2 {P}, SHC4 {P}) -> grb2a
75. grb2a -> sos1
76. sos1 -> hrasb
77. hrasb -> raf1a {P at Thr491, P at Ser338}
78. itgav is linked to (cav1, cav3, cav2)
79. (cav1, cav3, cav2) -> fyna
80. fyna -> (SHC3 {P}, shc1 {P}, SHC2 {P}, SHC4 {P})
81. ptenb -| ptk2ab {P at Tyr397, P at Tyr861, P at Tyr925}
82. ptenb -| PIP3
83. cdc42 -> ACTG1 (dashed line)
84. cdc42 -> (PAK3, pak6a, bub1ba, pak4, pak1, pak2b)
85. cdc42 -> rac1a (dashed line)
86. rac1a -> ACTG1 (dashed line)
87. rac3a -> (mapk8a {P}, mapk9 {P}, mapk10 {P}) (dashed line)
88. (mapk8a {P}, mapk9 {P}, mapk10 {P}) -> jun {P}
89. jun {P} drives transcription or translation of (ccnd2b, ccnd1, ccndx)
90. (hgfb, pdgfd, vegfaa, vegfd, egf, vegfba, igf1, pgfb, pdgfaa, pdgfc, vegfc, pdgfbb) -> Receptor tyrosine kinases (pdgfra, yrk, tnk2a, met, kdr, flt1, erbb2, TXK, tesk2, SRMS, pdgfrb, TNK1, hck, lck, igf1rb, styk1b, LO018309.1 (LOC571431), ptk6a)
91. Receptor tyrosine kinases (pdgfra, yrk, tnk2a, met, kdr, flt1, erbb2, TXK, tesk2, SRMS, pdgfrb, TNK1, hck, lck, igf1rb, styk1b, LO018309.1 (LOC571431), ptk6a) -> ptk2ab {P at Tyr397, P at Tyr861, P at Tyr925}
92. Receptor tyrosine kinases (pdgfra, yrk, tnk2a, met, kdr, flt1, erbb2, TXK, tesk2, SRMS, pdgfrb, TNK1, hck, lck, igf1rb, styk1b, LO018309.1 (LOC571431), ptk6a) -> (SHC3 {P}, shc1 {P}, SHC2 {P}, SHC4 {P})
93. RAP1A -> mapk9 {P}

Also drawn, without a connecting line: vaspa

Members (185): mylpfb, pdgfra, capn2l, rac1a, lama1, col1a1a, mapk3, vtna, hgfb, shc3, thbs3b, pik3r1, yrk, braf, itgb6, itga10, col4a4, thbs1b, ilk, ccnd2b, thbs4a, CABZ01092781.1, tnr, itgb8, rock1, itga6a, fyna, ppp1r12a, tnk2a, CABZ01114581.1, elk1, pdgfd, vegfaa, met, kdr, crk, ctnnb2, itga2.1, reln, itga5, mapk8a, parvb, zyx, spp1, col6a2, ptk2ab, jun, pak6, itgav, ITGB1, lama5, itga4, raf1a, bub1ba, itga2b, map2k1, lamb1b, vegfd, flt1, pdpk1b, erbb2, egf, cav1, mylka, cav3, mapk1, si:ch211-191d15.2, bcl2a, comp, emp2, tnca, lamc3, crkl, shc1, lamb2, pik3r3b, cdc42, rap1b, ptenb, si:ch211-241e1.3, grb2a, itga9, col4a2, pak4, ccnd1, txk, rac3a, tesk2, srms, col1a2, mapk9, itga8, vegfba, akt2l, pdgfrb, vaspa, sos1, lama4, arhgap5, col2a1a, lamb3, tnk1, col5a2a, dock1, itgb7, col4a6, xiap, pik3r2, thbs2a, hck, igf1, flna, gsk3ba, lck, lamc2, fn1b, pgfb, itga3a, pik3ca, tnn, birc2, ccndx, LO018430.2, tnxba, pak1, pxnb, pip5k1ca, itga1, igf1rb, actn4, src, hrasb, itga7, pdgfaa, bcar1, vclb, cav2, pik3cb, itgb5, akt3a, styk1b, tln1, rock2a, rac2, pik3cd, pdgfc, vwf, itga11a, itgb4, rapgef1a, itgb3a, LOC571431, vegfc, pak2b, diaph1, ptk6a, rasgrf1, mylk2, pdgfbb, col4a1, shc2, prkcaa, prkcbb, prkcg, arhgap35a, ppp1r12b, ppp1r12c, ppp1cc, ppp1cb, myl7, myl10, myl12.2, myl2b, myl9b, mylk3, mylk4b, actn1, parvab, parvg, flnbb, flncb, tln2b, mapk10, vav2, vav3a

Compounds: PIP3, PIP2

Pathway name: Focal adhesion
Danio rerio pathway, WikiPathways WP306
This pathway was inferred from Homo sapiens pathway WP306.gpml (WP306_r140479) with a 87.0% conversion rate.
Classified as: cell adhesion signaling pathway

Cell-matrix adhesions play essential roles in important biological processes including cell motility, cell proliferation, cell differentiation, regulation of gene expression and cell survival. At the cell-extracellular matrix contact points, specialized structures are formed and termed focal adhesions, where bundles of actin filaments are anchored to transmembrane receptors of the integrin family through a multi-molecular complex of junctional plaque proteins. Some of the constituents of focal adhesions participate in the structural link between membrane receptors and the actin cytoskeleton, while others are signalling molecules, including different protein kinases and phosphatases, their substrates, and various adapter proteins. Integrin signaling is dependent upon the non-receptor tyrosine kinase activities of the FAK and src proteins as well as the adaptor protein functions of FAK, src and Shc to initiate downstream signaling events. These signalling events culminate in reorganization of the actin cytoskeleton; a prerequisite for changes in cell shape and motility, and gene expression. Similar morphological alterations and modulation of gene expression are initiated by the binding of growth factors to their respective receptors, emphasizing the considerable crosstalk between adhesion- and growth factor-mediated signalling.

Proteins on this pathway have targeted assays available via the CPTAC Assay Portal

Protein phosphorylation sites were added based on information from PhosphoSitePlus (R), www.phosphosite.org.

Linked pathways: Cell motility; Cell cycle; PI3K-Akt signaling pathway; Wnt signaling pathway; Phosphatidylinositol signaling; Regulation of actin cytoskeleton
Diagram labels: Extracellular matrix - receptor interactions; Actin polymerization; Filopodia / lamellipodia formation; Cell proliferation; Cytokine-cytokine receptor interactions; Nucleus
Notes on components:
- mapk3 {P at Thr202, P at Tyr204}: MAPK4; mitogen-activated protein kinase 4 [EC:2.7.1.-]
- SHC3 {P}: SHC3; neuronal Sh
- ilk: ILK; integrin-linked kinase [EC:2.7.1.-]
- fyna: FYN; FYN oncogene related to SRC FGR YES [EC:2.7.1.112]
- ptk2ab {P at Tyr397, P at Tyr861, P at Tyr925}: PTK2; PTK2 protein tyrosine kinase 2 [EC:2.7.1.112
- raf1a {P at Thr491, P at Ser338}: RAF1; v-raf-1 murine leukemia viral oncogene homolog 1 [EC:2.7.1.-]
- map2k1 {P at Ser298, P at Ser222, P at Ser218}: MAP2K1; mitogen-activated protein kinase kinase 1 [EC:2.7.1.-]
- cav1: CAV1; caveolin 1 caveolae protein 22kD
- cav3: CAV3; caveolin 3
- mapk1 {P at Thr185, P at Ser246, P at Tyr187, P at Ser248}: MAPK1; mitogen-activated protein kinase 1 [EC:2.7.1.-]
- shc1 {P}: SHC1; SHC (Src homology 2 domain containing) transforming protein 1
- rap1b: RAP1B; RAP1B member of RAS oncogene family
- grb2a: GRB2; growth factor receptor-bound protein 2
- vaspa: VASP; vasodilator-stimulated phosphoprotein
- sos1: SOS1; son of sevenless homolog 1 (Drosophila)
- RAP1A: RAP1A; RAP1A member of RAS oncogene family
- dock1: DOCK1; dedicator of cyto-kinesis
- src {P at Tyr419}: SRC; v-src sarcoma (Schmidt-Ruppin A-2) viral oncogene homolog (avian) [EC:2.7.1.112]
- vclb: VCL; vinculin
- cav2: CAV2; caveolin 2
- SHC2 {P}: SHC1; SHC (Src homology 2 domain containing) transforming protein 1
- SHC4 {P}: SHC1; SHC (Src homology 2 domain containing) transforming protein 1
- prkcaa: SRC; v-src sarcoma (Schmidt-Ruppin A-2) viral oncogene homolog (avian) [EC:2.7.1.112]
- prkcbb: SRC; v-src sarcoma (Schmidt-Ruppin A-2) viral oncogene homolog (avian) [EC:2.7.1.112]
- prkcg: SRC; v-src sarcoma (Schmidt-Ruppin A-2) viral oncogene homolog (avian) [EC:2.7.1.112]
References:
- Turner CE (2000) Paxillin and focal adhesion signalling. Nat Cell Biol. PMID 11146675
- Guo W et al. (2004) Integrin signalling during tumour progression. Nat Rev Mol Cell Biol. PMID 15459662
- Schlaepfer DD et al. (2004) Multiple connections link FAK to cell motility and invasion. Curr Opin Genet Dev. PMID 15108811
- Mitra SK et al. (2005) Focal adhesion kinase: in command and control of cell motility. Nat Rev Mol Cell Biol. PMID 15688067
- Nicholson KM et al. (2002) The protein kinase B/Akt signalling pathway in human malignancy. Cell Signal. PMID 11882383
- Berman AE et al. (2003) Integrins: structure and signaling. Biochemistry (Mosc). PMID 14756624
- Petit V et al. (2000) Focal adhesions: structure and dynamics. Biol Cell. PMID 11229600
- Lee JW et al. (2004) Mitogenic signal transduction by integrin- and growth factor receptor-mediated pathways. Mol Cells. PMID 15179030
- Burridge K et al. (2004) Rho and Rac take center stage. Cell. PMID 14744429
- Parsons JT (2003) Focal adhesion kinase: the first ten years. J Cell Sci. PMID 12640026
- Vanhaesebroeck B et al. (2000) The PI3K-PDK1 connection: more than just a road to PKB. Biochem J. PMID 10698680
- Comoglio PM et al. (2003) Interactions between growth factor receptors and adhesion molecules: breaking the rules. Curr Opin Cell Biol. PMID 14519391
- Hlobilkovأƒآ، A et al. (2003) The mechanism of action of the tumour suppressor gene PTEN. Biomed Pap Med Fac Univ Palacky Olomouc Czech Repub. PMID 15034601
- Danen EH et al. (2001) Fibronectin, integrins, and growth control. J Cell Physiol. PMID 11573199
- Oloumi A et al. (2004) Regulation of E-cadherin expression and beta-catenin/Tcf transcriptional activity by the integrin-linked kinase. Biochim Biophys Acta. PMID 15053919
- Stupack DG et al. (2002) Get a ligand, get a life: integrins, signaling and cell survival. J Cell Sci. PMID 12235283
- Schmitz AA et al. (2000) Rho GTPases: signaling, migration, and invasion. Exp Cell Res. PMID 11082269